Glyoxylate cycle in Litorivicinus lipolyticus

Class: Carbohydrate metabolism. Proteins placed by automatic annotation (unreviewed entries).

Sub-pathway: (S)-malate from isocitrate
Step 2 of 2: malate synthase (EC 2.3.3.9). Genes: glcB (GH975_09150, A0A5Q2QFB6)
  glyoxylate + acetyl-CoA + H2O = (S)-malate + CoA + H(+) [RHEA:18181]
